(R)-mevalonate degradation in Methylobacterium terricola

Class: Metabolic intermediate metabolism. Proteins placed by automatic annotation (unreviewed entries).

Sub-pathway: (S)-3-hydroxy-3-methylglutaryl-CoA from (R)-mevalonate
Step 1 of 1: hydroxymethylglutaryl-CoA reductase (EC 1.1.1.88). Genes: FF100_24640 (A0A5C4LBC6)
  (R)-mevalonate + 2 NAD(+) + CoA = (3S)-3-hydroxy-3-methylglutaryl-CoA + 2 NADH + 2 H(+) [RHEA:14833]
